One subsystem of EMBL GEMs Thermus igniterrae ATCC 700962, a genome-scale metabolic model of Thermus igniterrae ATCC 700962: 7 reactions and 4 genes.
The model file names no subsystems; reactions are grouped by the subsystem or pathway that their identifiers have in BiGG, VMH, KEGG or MetaCyc, so a group may be only a fragment of its pathway.

1. 4 hydroxyphenylacetate 3 monooxygenase FADH2, EC 1.14.14.9
   Flavin adenine dinucleotide reduced + O2 + 4-Hydroxyphenylacetate -> Flavin adenine dinucleotide oxidized + H2O + 3-4-Dihydroxyphenylacetate  (cytosol)
   Genes: WP_018110360.1 or WP_026175202.1

2. 3 4 dihydroxyphenylacetate 2 3 dioxygenase, EC 1.13.11.15
   O2 + 3-4-Dihydroxyphenylacetate -> H+ + 2-Hydroxy-5-carboxymethylmuconate-Semialdehyde  (cytosol)

3. 4 carboxy 2 hydroxymuconate 6 semialdehyde dehydrogenase, EC 1.2.1.60
   H2O + Nicotinamide adenine dinucleotide + 2-Hydroxy-5-carboxymethylmuconate-Semialdehyde -> 2 H+ + Nicotinamide adenine dinucleotide - reduced + 5-Carboxymethyl-2-hydroxymuconate  (cytosol)
   Genes: WP_018112279.1

4. 4 hydroxyphenylacetate 3 monooxygenase nadh, EC 1.14.14.9
   H+ + Nicotinamide adenine dinucleotide - reduced + O2 + 4-Hydroxyphenylacetate -> H2O + Nicotinamide adenine dinucleotide + 3-4-Dihydroxyphenylacetate  (cytosol)
   Genes: WP_018110360.1 or WP_026175202.1

5. 5 carboxy 2 oxohept 3 enedioate decarboxylation
   H+ + 5-Carboxy-2-oxohept-3-enedioate -> CO2 + 2-Hydroxyhepta-2-4-dienedioate  (cytosol)
   Genes: WP_018112278.1

6. 2hh24dd hydratase
   H2O + 2-Hydroxyhepta-2-4-dienedioate -> 4-Hydroxy-2-ketopimelate  (cytosol)

7. 4h2kpi Lyase, EC 4.1.2.52
   4-Hydroxy-2-ketopimelate -> Pyruvate + Succinic semialdehyde  (cytosol)

Subsystem: 4 hydroxyphenylacetate catabolism